Fatty acids biosynthesis in Oxynema aestuarii AP17

Genome GCF_012295525.1 (Cyanobacteriota); 13 of 15 orthologous groups present.

- AccA, Acetyl-CoA carboxylase alpha subunit (COG0825; EC 6.4.1.2): HCG48_RS15925 (WP_168571918.1, 326 aa)
- AccB, Biotin carboxyl carrier protein (COG0511): HCG48_RS22290 (WP_168571141.1, 178 aa)
- AccC, Biotin carboxylase (COG0439; EC 6.3.4.14): HCG48_RS18395 (WP_168570450.1, 537 aa)
- AccD, Acetyl-CoA carboxylase beta subunit (COG0777; EC 6.4.1.2): HCG48_RS13775 (WP_168569670.1, 306 aa)
- FabD, Malonyl CoA-acyl carrier protein transacylase (COG0331; EC 2.3.1.39): HCG48_RS03290 (WP_168567880.1, 293 aa)
- FabH, 3-oxoacyl-[acyl-carrier-protein] synthase III (COG0332; EC 2.3.1.41;EC 2.3.1.180): HCG48_RS03285 (WP_168567879.1, 332 aa)
- FabG, 3-oxoacyl-[acyl-carrier-protein] reductase (COG1028; EC 1.1.1.100): HCG48_RS07985 (WP_168568682.1, 252 aa), HCG48_RS12600 (WP_168569472.1, 420 aa), HCG48_RS12790 (WP_168569507.1, 240 aa), HCG48_RS13565 (WP_168569632.1, 231 aa), HCG48_RS21510 (WP_168571006.1, 220 aa), HCG48_RS23065 (WP_168571268.1, 254 aa)
- FabA, 3-hydroxymyristoyl/3-hydroxydecanoyl-[acyl carrier protein] dehydratase (COG0764; EC 4.2.1.59): HCG48_RS23800 (WP_168571393.1, 169 aa)
- FabI, Enoyl-[acyl-carrier-protein] reductase (COG0623; EC 1.3.1.9): HCG48_RS19815 (WP_168570709.1, 258 aa)
- FabB, 3-oxoacyl-[acyl-carrier-protein] synthase (COG0304; EC 2.3.1.41): HCG48_RS00320 (WP_168567382.1, 416 aa), HCG48_RS17165 (WP_168570240.1, 382 aa)
- PaaJ, Acetyl-CoA acetyltransferase (COG0183; EC 2.3.1.9): HCG48_RS12795 (WP_168569508.1, 396 aa)
- CaiA, Acyl-CoA dehydrogenase (COG1960; EC 1.3.99.-): HCG48_RS02285 (WP_168567712.1, 375 aa)
- AcpP, Acyl carrier protein (COG0236): HCG48_RS00325 (WP_168571664.1, 83 aa), HCG48_RS20310 (WP_168570792.1, 553 aa)
Not found in this genome: FadB (COG1250), CaiD (COG1024)
